Selenocysteinyl-tRNA(Sec) biosynthesis in Cardiobacterium hominis ATCC 15826

Class: Aminoacyl-tRNA biosynthesis. Proteins placed by automatic annotation (unreviewed entries).

Sub-pathway: L-seryl-tRNA(Sec) from L-serine and tRNA(Sec)
Step 1 of 1: serine--tRNA ligase (EC 6.1.1.11). Genes: serS (HMPREF0198_0937, C8N8V9)
  tRNA(Ser) + L-serine + ATP = L-seryl-tRNA(Ser) + AMP + diphosphate + H(+) [RHEA:12292]
  tRNA(Sec) + L-serine + ATP = L-seryl-tRNA(Sec) + AMP + diphosphate + H(+) [RHEA:42580]
